Methylglyoxal degradation in Acuticoccus sediminis

Class: Secondary metabolite metabolism. Proteins placed by automatic annotation (unreviewed entries).

Sub-pathway: (R)-lactate from methylglyoxal
Step 2 of 2: hydroxyacylglutathione hydrolase (EC 3.1.2.6). Genes: gloB (DLJ53_25895, A0A8B2NJS7)
  an S-(2-hydroxyacyl)glutathione + H2O = a 2-hydroxy carboxylate + glutathione + H(+) [RHEA:21864]
